MapMan bin: Solute transport > carrier-mediated transport > CPA superfamily > CPA-2 family > proton:potassium cation antiporter (KEA)
Species: Brassica napus
Database: MapMan bin assignment (PLAZA 5.0)
Identifier: 24.2.8.2.2
Parent bin: Solute transport > carrier-mediated transport > CPA superfamily > CPA-2 family

Genes assigned to this bin (21):
A02p01210, A03p67810, A07p01080, A07p01090, A07p01110, A07p01190, A07p01210, A09p26080, A09p59210, A10p00230, A10p00260, A10p25950, C02p05380, C04p28360, C05p00260, C05p00270, C07p02250, C08p42500, C08p53870, C09p33100, C09p65030
